Organism: Allium sativum
Source: MapMan bin assignment (PLAZA 5.0)

Genes assigned to this bin (2):
- Asa1G04388
- Asa6G04057

MapMan bin: Protein homeostasis > protein quality control > ER Quality Control (ERQC) machinery > BiP chaperone system > co-chaperone (P58/ERdj6)
Identifier: 19.1.1.2.3
Parent bin: Protein homeostasis > protein quality control > ER Quality Control (ERQC) machinery > BiP chaperone system
